Reactions with no subsystem in Selenomonas flueggei ATCC 43531
Subsystem of AGORA2 Selenomonas flueggei ATCC 43531, a genome-scale metabolic model of Selenomonas flueggei ATCC 43531, version 2.01. It holds 15 reactions and 4 genes.

1. ATP synthase (four protons for one ATP), periplasmatic
   ADP [cytosol] + 4 H+ [periplasm] + phosphate [cytosol] → ATP [cytosol] + H2O [cytosol] + 3 H+ [cytosol]

2. cytochrome oxidase bd (ubiquinol-8: 2 protons), periplasmatic
   2 H+ [cytosol] + 0.5 O2 [cytosol] + Ubiquinol-8 [cytosol] → H2O [cytosol] + 2 H+ [periplasm] + Ubiquinone-8 [cytosol]

3. formate dehydrogenase (quinone-8: 2 protons), periplasmatic
   Formate [cytosol] + 3 H+ [cytosol] + Ubiquinone-8 [cytosol] → CO2 [cytosol] + 2 H+ [periplasm] + Ubiquinol-8 [cytosol]

4. hydrogenase (ubiquinone-8: 2 protons), periplasmatic
   Hydrogen [cytosol] + 2 H+ [cytosol] + Ubiquinone-8 [cytosol] → 2 H+ [periplasm] + Ubiquinol-8 [cytosol]

5. Hydrogenase (Demethylmenaquinone-8: 2 protons), EC 1.12.99.6
   2-Demethylmenaquinone 8 + Hydrogen → 2-Demethylmenaquinol 8  (cytosol)
   Genes: HMPREF0908_RS07270 and HMPREF0908_RS07275

6. NADH dehydrogenase (ubiquinone-8 ), EC 1.6.5.3
   H+ + NADH + Ubiquinone-8 → NAD+ + Ubiquinol-8  (cytosol)
   Genes: HMPREF0908_RS03415

7. NADH dehydrogenase (ubiquinone-8 & 3.5 protons), periplasmatic
   4.5 H+ [cytosol] + NADH [cytosol] + Ubiquinone-8 [cytosol] → 3.5 H+ [periplasm] + NAD+ [cytosol] + Ubiquinol-8 [cytosol]

8. NADH dehydrogenase (demethylmenaquinone-8 & 0 protons), EC 1.6.5.3
   2-Demethylmenaquinone 8 + H+ + NADH → 2-Demethylmenaquinol 8 + NAD+  (cytosol)
   Genes: HMPREF0908_RS03415

9. Nitrate reductase (Ubiquinol-8), periplasmatic
   2 H+ [cytosol] + Nitrate [cytosol] + Ubiquinol-8 [cytosol] → H2O [cytosol] + 2 H+ [periplasm] + Nitrite [cytosol] + Ubiquinone-8 [cytosol]

10. Cytochrome c nitrite reductase, EC 1.7.2.2
   6 Ferricytochrome c + 2 H2O + Ammonium ⇌ 6 Ferrocytochrome C + 8 H+ + Nitrite  (cytosol)
   Genes: HMPREF0908_RS09465

11. cytochrome oxidase bd (menaquinol-8: 2 protons), periplasmatic
   2 H+ [cytosol] + Menaquinol 8 [cytosol] + 0.5 O2 [cytosol] → H2O [cytosol] + 2 H+ [periplasm] + Menaquinone 8 [cytosol]

12. Hydrogenase (menaquinone8: 2 protons), periplasmatic
   Hydrogen [cytosol] + 2 H+ [cytosol] + Menaquinone 8 [cytosol] → 2 H+ [periplasm] + Menaquinol 8 [cytosol]

13. Nitrate reductase (Menaquinol-8), periplasmatic
   2 H+ [cytosol] + Menaquinol 8 [cytosol] + Nitrate [cytosol] → H2O [cytosol] + 2 H+ [periplasm] + Menaquinone 8 [cytosol] + Nitrite [cytosol]

14. NADH dehydrogenase (menaquinone-8 & 0 protons), EC 1.6.5.3
   H+ + Menaquinone 8 + NADH → Menaquinol 8 + NAD+  (cytosol)
   Genes: HMPREF0908_RS03415

15. bio1
   0.0030965 10-Formyltetrahydrofolate + 0.0030965 2-Demethylmenaquinone 8 + 0.0030965 5-Methyltetrahydrofolate + 0.0030965 acyl carrier protein + 0.025011 Peptidoglycan polymer (n subunits) + 0.0030965 Adenosylcobalamin + 0.42793 L-alanine + 0.0030965 S-Adenosyl-L-methionine + 0.2467 L-arginine + 0.20083 L-asparagine + 0.20083 L-aspartate + 40.1102 ATP + 0.0030965 calcium(2+) + 0.0030965 Chloride + 0.010648 cardiolipin (tetraoctadecanoyl, n-C18:0) + 0.010648 cardiolipin (14-methyl-hexadecanoyl, anteiso-C17) + 0.010648 cardiolipin (15-methyl-hexadecanoyl, iso-C17) + 0.0030965 CoA + 0.0030965 Co2+ + 0.025011 core oligosaccharide lipid A + 0.084104 CTP + 0.0030965 Cu2+ + 0.076147 L-cysteine + 0.014065 dATP + 0.017974 dCTP + 0.017974 dGTP + DNA replication + 0.02504 dTDP-L-rhamnose + 0.014065 dTTP + 0.0030965 FAD + 0.0030965 Fe2+ + 0.0030965 Fe3+ + 0.21909 L-glutamine + 0.21909 L-glutamate + 0.50987 Glycine + 0.0030965 Reduced glutathione + 0.13541 GTP + 35.5403 H2O + 0.079264 L-histidine + 0.2418 L-isoleucine + 0.0030965 potassium + 0.02504 KDO(2)-lipid IV(A) with laurate + 0.37539 L-leucine + 0.28544 L-lysine + 0.1278 L-methionine + 0.0030965 magnesium + 0.0030965 Mn2+ + 0.0030965 Menaquinone 8 + 0.0030965 NAD+ + 0.0030965 NADP+ + 0.010648 phosphatidylethanolamine (dioctadecanoyl, n-C18:0) + 0.010648 Phosphatidylethanolamine (14-methyl-hexadecanoyl, anteiso-C17) + 0.010648 Phosphatidylethanolamine (15-methyl-hexadecanoyl, iso-C17) + 0.010648 Phosphatidylglycerol (dioctadecanoyl, n-C18:0) + 0.010648 Phosphatidylglycerol (14-methyl-hexadecanoyl, anteiso-C17) + 0.010648 Phosphatidylglycerol (15-methyl-hexadecanoyl, iso-C17) + 0.15452 L-phenylalanine + 0.0030965 Protoheme + 0.18435 L-proline + Protein biosynthesis + 0.0030965 Putrescine + 0.0030965 Pyridoxal 5-phosphate + 0.0030965 Ubiquinone-8 + 0.0030965 Riboflavin + RNA transcription + 0.17946 L-serine + 0.0030965 Siroheme + 0.0030965 sulfate + 0.0030965 Spermidine + 0.0030965 5,6,7,8-Tetrahydrofolate + 0.0030965 Thiamine diphosphate + 0.21107 L-threonine + 0.047202 L-tryptophan + 0.12068 L-tyrosine + 0.025011 Undecaprenyl diphosphate + 0.090832 UTP + 0.35223 L-valine + 0.0030965 Zinc → 0.025011 Peptidoglycan polymer (n-1 subunits) + 40 ADP + 0.0030965 apoprotein + Produced biomass + 0.0030965 Cobinamide + 0.0030965 5,6-Dimethylbenzimidazole + 40 H+ + 39.9969 phosphate + 0.4846 Diphosphate  (cytosol)